Transport reactions in Mus musculus (part 9 of 20)
Subsystem of 10090 (GEMsforTrophicLevels), a genome-scale metabolic model of Mus musculus. It holds 4143 reactions and 625 genes.

1381. HMR_4875
   orotate [cytosol] <-> orotate [extracellular]
   Evidence: PMID 7419607

1382. Orotate Transporter (OROte)
   H+ [extracellular] + orotate [extracellular] -> H+ [cytosol] + orotate [cytosol]
   Evidence: PMID 21749716

1383. HMR_8938
   2 Na+ [extracellular] + proline [extracellular] -> 2 Na+ [cytosol] + proline [cytosol]
   Genes: Slc6a7

1384. HMR 9617 (HMR_9617)
   chloride [extracellular] + Na+ [extracellular] + proline [extracellular] -> chloride [cytosol] + Na+ [cytosol] + proline [cytosol]
   Genes: Slc6a7

1385. Transport of L-Proline by the Apical Imino Amino Acid Transporters (PROIMINOtc)
   chloride [extracellular] + 2 Na+ [extracellular] + proline [extracellular] -> chloride [cytosol] + 2 Na+ [cytosol] + proline [cytosol]
   Genes: (Slc6a20b or Slc6a20a) and Cltrn
   Evidence: PMID 19657969, 15632147, 18195088, 18400692

1386. HMR_5794
   Na+ [extracellular] + threonine [extracellular] + valine [cytosol] -> Na+ [cytosol] + threonine [cytosol] + valine [extracellular]
   Genes: Slc7a6
   Evidence: PMID 14770309, 14770310

1387. HMR_5779
   Na+ [extracellular] + threonine [cytosol] + valine [extracellular] -> Na+ [cytosol] + threonine [extracellular] + valine [cytosol]
   Genes: Slc7a6
   Evidence: PMID 14770309, 14770310

1388. HMR_5089
   valine [cytosol] <-> valine [extracellular]
   Genes: (Slc3a2 and Slc7a8) or Slc7a7 or Slc36a1 or Slc43a1 or Slc7a3 or Slc7a2 or Slc43a2 or Slc7a5 or Slc7a1
   Evidence: PMID 12930836, 16288981, 911815, 10049700, 10574970, 11389679, 11557028, 11564694, 12824232, 14574404

1389. HMR_5314
   Na+ [extracellular] + valine [extracellular] -> Na+ [cytosol] + valine [cytosol]
   Genes: Slc6a15 or Slc6a19
   Evidence: PMID 12930836, 17322374

1390. HMR_5529
   tryptophan [cytosol] + valine [extracellular] <-> tryptophan [extracellular] + valine [cytosol]
   Genes: Abca1 or Slc7a5
   Evidence: PMID 14770309, 14770310

1391. HMR_5080
   tryptophan [cytosol] <-> tryptophan [extracellular]
   Genes: (Slc3a2 and Slc7a8) or Slc7a7 or Slc16a10 or Slc36a1 or Slc43a1 or Slc7a3 or Slc7a2 or Slc43a2 or Slc7a5 or Slc7a1
   Evidence: PMID 12930836, 16288981, 911815, 10049700, 10574970, 11389679, 11557028, 11564694, 12824232, 14574404

1392. HMR_5317
   Na+ [extracellular] + tryptophan [extracellular] -> Na+ [cytosol] + tryptophan [cytosol]
   Genes: Slc6a19

1393. HMR_5524
   tryptophan [cytosol] + tyrosine [extracellular] <-> tryptophan [extracellular] + tyrosine [cytosol]
   Genes: Slc7a5
   Evidence: PMID 14770309, 14770310

1394. HMR_5668
   Na+ [extracellular] + tryptophan [extracellular] + tyrosine [cytosol] -> Na+ [cytosol] + tryptophan [cytosol] + tyrosine [extracellular]
   Genes: Slc7a6 or Slc7a5
   Evidence: PMID 14770309, 14770310

1395. HMR_5697
   Na+ [extracellular] + tryptophan [cytosol] + tyrosine [extracellular] -> Na+ [cytosol] + tryptophan [extracellular] + tyrosine [cytosol]
   Genes: Slc7a6
   Evidence: PMID 14770309, 14770310

1396. HMR_5673
   Na+ [extracellular] + tryptophan [extracellular] + valine [cytosol] -> Na+ [cytosol] + tryptophan [cytosol] + valine [extracellular]
   Genes: Slc7a6 or Slc7a5
   Evidence: PMID 14770309, 14770310

1397. HMR_5772
   Na+ [extracellular] + tryptophan [cytosol] + valine [extracellular] -> Na+ [cytosol] + tryptophan [extracellular] + valine [cytosol]
   Genes: Slc7a6
   Evidence: PMID 14770309, 14770310

1398. Transport of 3-Hydroxy-L-Kynurenine (HKYNRtr)
   tryptophan [cytosol] + 3-hydroxy-L-kynurenine [extracellular] <-> 3-hydroxy-L-kynurenine [cytosol] + tryptophan [extracellular]
   Genes: Slc7a5

1399. Tyrptophan Transport by B0At3 (TRPB0AT3tc)
   chloride [extracellular] + Na+ [extracellular] + tryptophan [extracellular] -> chloride [cytosol] + Na+ [cytosol] + tryptophan [cytosol]
   Genes: Cltrn and Slc6a18

1400. HMR_5546
   tyrosine [cytosol] + valine [extracellular] <-> tyrosine [extracellular] + valine [cytosol]
   Genes: Slc7a5
   Evidence: PMID 14770309, 14770310

1401. HMR_5074
   tyrosine [cytosol] <-> tyrosine [extracellular]
   Genes: (Slc3a2 and Slc7a8) or Slc7a7 or Slc16a10 or Slc36a1 or Slc43a1 or Slc7a3 or Slc7a2 or Slc43a2 or Slc7a5 or Slc7a1
   Evidence: PMID 12930836, 16288981, 911815, 10049700, 10574970, 11389679, 11557028, 11564694, 12824232, 14574404

1402. HMR_5318
   Na+ [extracellular] + tyrosine [extracellular] -> Na+ [cytosol] + tyrosine [cytosol]
   Genes: Slc6a19

1403. HMR_5774
   Na+ [extracellular] + tyrosine [cytosol] + valine [extracellular] -> Na+ [cytosol] + tyrosine [extracellular] + valine [cytosol]
   Genes: Slc7a6
   Evidence: PMID 14770309, 14770310

1404. HMR_5703
   Na+ [extracellular] + tyrosine [extracellular] + valine [cytosol] -> Na+ [cytosol] + tyrosine [cytosol] + valine [extracellular]
   Genes: Slc7a6
   Evidence: PMID 14770309, 14770310

1405. HMR_5099
   tyrosine [cytosol] + H+ [inner mitochondria] -> H+ [mitochondria] + tyrosine [mitochondria]
   Evidence: PMID 12930836, 16288981, 911815, 10049700, 10574970, 11389679, 11557028, 11564694, 12824232, 14574404

1406. Vesicular Transport (r1078)
   tyrosine [cytosol] -> tyrosine [mitochondria]
   Evidence: PMID 10049700, 10574970, 11389679, 11557028, 11564694, 12824232, 12930836, 14574404, 16288981, 911815

1407. HMR_9598
   chloride [extracellular] + 2 Na+ [extracellular] + valine [extracellular] -> chloride [cytosol] + 2 Na+ [cytosol] + valine [cytosol]
   Genes: Slc6a9

1408. HMR_5951
   ornithine [extracellular] + valine [cytosol] -> ornithine [cytosol] + valine [extracellular]
   Genes: Slc3a1 and Slc7a9 and Slc7a6
   Evidence: PMID 14770309, 14770310

1409. Valine Transport by B0At3 (VALB0AT3tc)
   chloride [extracellular] + Na+ [extracellular] + valine [extracellular] -> chloride [cytosol] + Na+ [cytosol] + valine [cytosol]
   Genes: Cltrn and Slc6a18

1410. HMR_5118
   valine [cytosol] + H+ [inner mitochondria] -> H+ [mitochondria] + valine [mitochondria]

1411. Valine Reversible Mitochondrial Transport (VALt5m)
   valine [cytosol] <-> valine [mitochondria]
   Evidence: PMID 11004451

1412. Tyrosine Transport by B0At3 (TYRB0AT3tc)
   chloride [extracellular] + Na+ [extracellular] + tyrosine [extracellular] -> chloride [cytosol] + Na+ [cytosol] + tyrosine [cytosol]
   Genes: Cltrn and Slc6a18

1413. HMR_5952
   ornithine [extracellular] + threonine [cytosol] -> ornithine [cytosol] + threonine [extracellular]
   Genes: Slc3a1 and Slc7a9 and Slc7a6
   Evidence: PMID 14770309, 14770310

1414. HMR_5117
   threonine [cytosol] -> threonine [mitochondria]
   Evidence: PMID 911815, 12930836, 16288981

1415. HMR_9597
   chloride [extracellular] + methionine [extracellular] + 2 Na+ [extracellular] -> chloride [cytosol] + methionine [cytosol] + 2 Na+ [cytosol]
   Genes: Slc6a9

1416. Transport of Methionine by Y+Lat1 Or Y+Lat2 with Symporter of H (METyLATthc)
   arginine [cytosol] + H+ [extracellular] + methionine [extracellular] -> arginine [extracellular] + H+ [cytosol] + methionine [cytosol]
   Genes: (Slc3a2 and Slc7a6) or (Slc7a7 and Slc3a2)
   Evidence: PMID 11546643, 18195088

1417. Methionine Transport by B0At3 (METB0AT3tc)
   chloride [extracellular] + methionine [extracellular] + Na+ [extracellular] -> chloride [cytosol] + methionine [cytosol] + Na+ [cytosol]
   Genes: Cltrn and Slc6a18

1418. Transport of Phenylalanine by Y+Lat1 Or Y+Lat2 with Symport of H (PHEyLATthc)
   arginine [cytosol] + H+ [extracellular] + phenylalanine [extracellular] -> arginine [extracellular] + H+ [cytosol] + phenylalanine [cytosol]
   Genes: (Slc3a2 and Slc7a6) or (Slc7a7 and Slc3a2)
   Evidence: PMID 11546643, 18195088

1419. HMR_5115
   phenylalanine [cytosol] + H+ [inner mitochondria] -> H+ [mitochondria] + phenylalanine [mitochondria]

1420. HMR_5116
   phenylalanine [mitochondria] + H+ [inner mitochondria] -> H+ [mitochondria] + phenylalanine [cytosol]

1421. Transport of Methyl-Histidine by System L Transport (Lat2) (3MHISt3), EC 3.1.1.4
   phenylalanine [cytosol] + 3-Methylhistidine [extracellular] <-> phenylalanine [extracellular] + 3-Methylhistidine [cytosol]
   Evidence: PMID 2506342

1422. Transport of Methyl-Histidine by System N Transport (3MHISt1), EC 3.1.1.4
   Na+ [cytosol] + 3-Methylhistidine [cytosol] <-> Na+ [extracellular] + 3-Methylhistidine [extracellular]
   Evidence: PMID 2506342

1423. Transport of Methyl-Histidine by System L Transport (Lat1) (3MHISt2), EC 3.1.1.4
   leucine [cytosol] + 3-Methylhistidine [extracellular] <-> leucine [extracellular] + 3-Methylhistidine [cytosol]
   Evidence: PMID 2506342

1424. Leucine Transport by B0At3 (LEUB0AT3tc)
   chloride [extracellular] + leucine [extracellular] + Na+ [extracellular] -> chloride [cytosol] + leucine [cytosol] + Na+ [cytosol]
   Genes: Cltrn and Slc6a18

1425. Hydrolysis of Leucylleucine (LEULEULAPc), EC 3.4.13
   H2O + Leucylleucine <-> 2 leucine  (cytosol)
   Genes: Lap3
   Evidence: PMID 1908238, 1931152

1426. Transport of 3-O-Methyldopa (CE2176t)
   leucine [cytosol] + 3-O-methyldopa [extracellular] <-> 3-O-methyldopa [cytosol] + leucine [extracellular]
   Evidence: PMID 2095572

1427. Transport of 3-Methoxy-Tyrosine into Mitochondrial (CE2176tm)
   3-O-methyldopa [cytosol] -> 3-O-methyldopa [mitochondria]

1428. Phenylalanine Transport by B0At3 (PHEB0AT3tc)
   chloride [extracellular] + Na+ [extracellular] + phenylalanine [extracellular] -> chloride [cytosol] + Na+ [cytosol] + phenylalanine [cytosol]
   Genes: Cltrn and Slc6a18

1429. HMR_6321
   H+ [cytosol] + lysine [mitochondria] -> H+ [mitochondria] + lysine [cytosol]
   Genes: Slc25a15 or Slc25a2
   Evidence: PMID 14598172, 8132483

1430. HMR_8917
   lysine [extracellular] + Na+ [extracellular] -> lysine [cytosol] + Na+ [cytosol]
   Genes: Slc22a5 or Slc22a21

1431. HMR_9596
   chloride [extracellular] + lysine [extracellular] + 2 Na+ [extracellular] -> chloride [cytosol] + lysine [cytosol] + 2 Na+ [cytosol]
   Genes: Slc6a9

1432. HMR_6325
   histidine [cytosol] + H+ [inner mitochondria] -> H+ [mitochondria] + histidine [mitochondria]
   Genes: Slc25a2

1433. HMR_6326
   histidine [mitochondria] + H+ [inner mitochondria] -> H+ [mitochondria] + histidine [cytosol]
   Genes: Slc25a2
   Evidence: PMID 14598172, 8132483

1434. HMR_6384
   H+ [cytosol] + histidine [extracellular] + Na+ [extracellular] -> H+ [extracellular] + histidine [cytosol] + Na+ [cytosol]
   Genes: Slc38a2 or Slc38a5
   Evidence: PMID 12845534

1435. HMR 9593 (HMR_9593)
   chloride [extracellular] + histidine [extracellular] + 2 Na+ [extracellular] -> chloride [cytosol] + histidine [cytosol] + 2 Na+ [cytosol]
   Genes: Slc6a9

1436. HMR_6379
   homoserine [extracellular] + Na+ [extracellular] -> homoserine [cytosol] + Na+ [cytosol]
   Genes: Slc7a3 or Slc7a2 or Slc7a1
   Evidence: PMID 12845534, 10823827, 11452978, 15632147

1437. Transport of L-Homoserine, Mitochondrial (r2535m)
   homoserine [mitochondria] <-> homoserine [cytosol]

1438. HMR_6383
   H+ [cytosol] + homoserine [extracellular] + Na+ [extracellular] -> H+ [extracellular] + homoserine [cytosol] + Na+ [cytosol]
   Genes: Slc7a3 or Slc7a2 or Slc7a1
   Evidence: PMID 12845534

1439. HMR_4982
   sarcosine [cytosol] <-> sarcosine [extracellular]
   Evidence: PMID 11004451, 4684694, 5096515, 7388024

1440. HMR_8731
   sarcosine [cytosol] <-> sarcosine [mitochondria]

1441. HMR_3850
   sarcosine [cytosol] <-> sarcosine [peroxisome]

1442. HMR_9616
   chloride [extracellular] + glycine [extracellular] + Na+ [extracellular] -> chloride [cytosol] + glycine [cytosol] + Na+ [cytosol]
   Genes: Slc6a9 or Slc6a5

1443. Glutamine Transport by B0At3 (GLNB0AT3tc)
   chloride [extracellular] + glutamine [extracellular] + Na+ [extracellular] -> chloride [cytosol] + glutamine [cytosol] + Na+ [cytosol]
   Genes: Cltrn and Slc6a18

1444. Diffusion of Putriscine into the Endothelial Cells (PTCRTD)
   putrescine [extracellular] <-> putrescine [cytosol]
   Evidence: PMID 9505881, 11564949

1445. HMR_4959
   putrescine [cytosol] <-> putrescine [mitochondria]
   Evidence: PMID 1526979

1446. Transport of Hydroxy-Proline (4HPROLTASCT1)
   alanine [extracellular] + Na+ [extracellular] + trans-4-hydroxy-L-proline [cytosol] -> alanine [cytosol] + Na+ [cytosol] + trans-4-hydroxy-L-proline [extracellular]
   Genes: Slc1a4
   Evidence: PMID 14502423, 17475673

1447. Transport of L-Oh-Proline by the Apical Imino Amino Acid Transporters in Kidney And Intestine (4OHPROIMINOtc)
   chloride [extracellular] + 2 Na+ [extracellular] + trans-4-hydroxy-L-proline [extracellular] -> chloride [cytosol] + 2 Na+ [cytosol] + trans-4-hydroxy-L-proline [cytosol]
   Genes: (Slc6a20b or Slc6a20a) and Cltrn
   Evidence: PMID 19657969, 15632147, 18195088, 18400692, 19184091

1448. Transport of Trans-4-Hydroxy-L-Proline (4HPRO_LTte)
   trans-4-hydroxy-L-proline [extracellular] <-> trans-4-hydroxy-L-proline [mitochondria]

1449. Alanine Transport by B0At3 (ALAB0AT3tc)
   alanine [extracellular] + chloride [extracellular] + Na+ [extracellular] -> alanine [cytosol] + chloride [cytosol] + Na+ [cytosol]
   Genes: Cltrn and Slc6a18

1450. HMR_9601
   beta-alanine [extracellular] + chloride [extracellular] + 2 Na+ [extracellular] -> beta-alanine [cytosol] + chloride [cytosol] + 2 Na+ [cytosol]
   Genes: Slc6a9 or Slc6a6

1451. HMR_7736
   ATP [cytosol] + 3 beta-alanine [cytosol] + H2O [cytosol] -> ADP [cytosol] + 3 beta-alanine [extracellular] + H+ [cytosol] + Pi [cytosol]
   Genes: Slc32a1

1452. HMR_4952
   beta-alanine [extracellular] -> beta-alanine [cytosol]
   Evidence: PMID 10721894, 11787643, 12269802, 12504794, 16955229, 17401668, 18599538, 3132542, 487087, 551321, 6418146, 7731061, 8010975, 8382624, 8654117, 8899554, 911815, 917262

1453. HMR_4953
   beta-alanine [cytosol] <-> beta-alanine [mitochondria]
   Evidence: PMID 10721894, 11787643, 12269802, 12504794, 16955229, 17401668, 18599538, 3132542, 487087, 551321, 6418146, 7731061, 8010975, 8382624, 8654117, 8899554, 911815, 917262

1454. B-Alanine Secretion via Secretory Vesicle (ATP Driven) (BALAVECSEC), EC 2.3.1.65
   ATP [cytosol] + beta-alanine [cytosol] + H2O [cytosol] -> ADP [cytosol] + beta-alanine [extracellular] + H+ [cytosol] + Pi [cytosol]
   Genes: Slc32a1
   Evidence: PMID 12750892, 15383652

1455. HMR 9602 (HMR_9602)
   beta-alanine [extracellular] + 2 chloride [extracellular] + 3 Na+ [extracellular] -> beta-alanine [cytosol] + 2 chloride [cytosol] + 3 Na+ [cytosol]
   Genes: Slc6a12

1456. Transport of Beta Alanine by Pat1 in Renal And Intestinal Cells (BALAPAT1tc)
   beta-alanine [extracellular] + H+ [extracellular] -> beta-alanine [cytosol] + H+ [cytosol]
   Genes: Slc36a1
   Evidence: PMID 17123464, 18400692, 15345686, 18195088

1457. HMR 9603 (HMR_9603)
   betaine [extracellular] + 2 chloride [extracellular] + 3 Na+ [extracellular] -> betaine [cytosol] + 2 chloride [cytosol] + 3 Na+ [cytosol]
   Genes: Slc6a12

1458. HMR 9613 (HMR_9613)
   4-aminobutyrate [extracellular] + chloride [extracellular] + 2 Na+ [extracellular] -> 4-aminobutyrate [cytosol] + chloride [cytosol] + 2 Na+ [cytosol]
   Genes: Slc6a13 or Slc6a11 or Slc6a1

1459. HMR 9620 (HMR_9620)
   chloride [extracellular] + choline [extracellular] + Na+ [extracellular] -> chloride [cytosol] + choline [cytosol] + Na+ [cytosol]
   Genes: Slc5a7

1460. HMR_4954
   choline [cytosol] <-> choline [extracellular]
   Genes: Slc44a4 or Slc22a5 or Slc22a1 or Slc44a5 or Slc44a1 or Slc44a3 or Slc22a2 or Slc44a2 or Slc22a21
   Evidence: PMID 16636297, 18632827, 8707261

1461. HMR_7734
   choline [extracellular] + Na+ [extracellular] -> choline [cytosol] + Na+ [cytosol]
   Genes: Slc5a7

1462. HMR_8657
   choline [cytosol] <-> choline [mitochondria]

1463. HMR_8361
   choline [cytosol] <-> choline [nucleus]

1464. HMR_8524
   choline [cytosol] <-> choline [Golgi apparatus]

1465. HMR_8526
   choline [cytosol] <-> choline [endoplasmic reticulum]

1466. Chloride Transport via Hydroxide Antiport (2:1) (CLOHtex2), EC 2.7.3.2
   2 chloride [extracellular] + H2O [cytosol] -> 2 chloride [cytosol] + H2O [extracellular]
   Genes: Slc26a6
   Evidence: PMID 12759755

1467. Neurotransmitter:Sodium Symporter (Nss) Tcdb:2.A.22.3.3 (r1540), EC 2.3.1.86
   chloride [extracellular] + Na+ [extracellular] + taurine [extracellular] -> chloride [cytosol] + Na+ [cytosol] + taurine [cytosol]
   Genes: Slc6a6
   Evidence: PMID 12719981

1468. HMR_4986
   taurine [cytosol] <-> taurine [peroxisome]
   Genes: Slc6a6

1469. HMR_5452
   Na+ [cytosol] + taurine [cytosol] <-> Na+ [peroxisome] + taurine [peroxisome]
   Genes: Slc6a6

1470. Secretion of Taurine (TAURCHAe)
   taurine [cytosol] -> taurine [extracellular]
   Evidence: PMID 14992263

1471. HMR_5451
   2 Na+ [extracellular] + taurine [extracellular] -> 2 Na+ [cytosol] + taurine [cytosol]
   Genes: Slc6a6

1472. Transport of Taurine by Pat1 (TAUPAT1c)
   H+ [extracellular] + taurine [extracellular] -> H+ [cytosol] + taurine [cytosol]
   Genes: Slc36a1
   Evidence: PMID 19074966, 18195088, 18400692, 15345686, 17123464

1473. Transport of Guanidinoacetic Acid (GUDACtr)
   chloride [extracellular] + 2 Na+ [extracellular] + guanidinoacetate [extracellular] -> chloride [cytosol] + guanidinoacetate [cytosol] + 2 Na+ [cytosol]

1474. Transport of Guanidinoacetic Acid (GUDACtr2)
   guanidinoacetate [extracellular] <-> guanidinoacetate [cytosol]

1475. Transport of L-Cysteate, Diffusion (LCYSTtm)
   L-cysteate [cytosol] -> L-cysteate [mitochondria]

1476. HMR 7903 (HMR_7903)
   malonate [cytosol] <-> malonate [extracellular]

1477. HMR 1306 (HMR_1306)
   prostaglandin G2 [cytosol] <-> prostaglandin G2 [endoplasmic reticulum]

1478. HMR_5443
   ATP [cytosol] + glutathionyl-leukotriene C4 [cytosol] + H2O [cytosol] -> ADP [cytosol] + glutathionyl-leukotriene C4 [extracellular] + H+ [cytosol] + Pi [cytosol]
   Genes: Abcc5

1479. HMR_8943, EC 6.2.1.-
   arachidonate [extracellular] + Na+ [extracellular] -> arachidonate [cytosol] + Na+ [cytosol]
   Genes: Slc27a6 or Slc27a3 or Slc27a1 or Slc27a4

1480. Arachidonate (N-C18:1) Transport by FATP (ARACHDFATPtc)
   arachidonate [extracellular] + ATP [cytosol] + CoA [cytosol] -> AMP [cytosol] + arachidonyl-CoA [cytosol] + PPi [cytosol]
   Genes: Slc27a1 or Slc27a4

1481. HMR_3014
   arachidonyl-CoA [cytosol] + ATP [cytosol] + H2O [cytosol] -> ADP [cytosol] + arachidonyl-CoA [peroxisome] + H+ [cytosol] + Pi [cytosol]
   Genes: Pdzd4 or Srpk3 or Idh3g or Pnck or Ssr4 or Bcap31 or Slc6a8 or Abcd1 or Dusp9 or Plxnb3 or L1cam
   Evidence: PMID 18619829

1482. Fatty Acid Intracellular Transport (ARACHDCOAtx), EC 2.3.1.21
   arachidonyl-CoA [cytosol] <-> arachidonyl-CoA [peroxisome]

1483. HMR_8660
   cholate [extracellular] + 2 Na+ [extracellular] -> cholate [cytosol] + 2 Na+ [cytosol]
   Genes: Slc10a1 or Slc10a2

1484. Cholate Coenzyme A Ligase (HMR_1666), EC 6.2.1.7
   cholate [mitochondria] -> cholate [cytosol]
   Genes: Slc27a2 or Slc27a5
   Evidence: PMID 12543708

1485. HMR_1679
   5beta-cholestane-3alpha,7alpha-diol [cytosol] <-> 5beta-cholestane-3alpha,7alpha-diol [mitochondria]
   Evidence: PMID 12543708

1486. HMR_1694, EC 2.3.1.176, 2.3.1.16
   3alpha,7alpha-dihydroxy-5beta-cholestanate [cytosol] <-> 3alpha,7alpha-dihydroxy-5beta-cholestanate [mitochondria]
   Genes: Acaa1b or Myo5b or Acaa1a or Acaa2 or Hadhb
   Evidence: PMID 12543708

1487. Lipid, Flip-Flop Intracellular Transport (DHCHOLESTANATEtm), EC 4.1.1.34
   3alpha,7alpha-dihydroxy-5beta-cholestanate [mitochondria] <-> 3alpha,7alpha-dihydroxy-5beta-cholestanate [peroxisome]
   Evidence: PMID 12840657

1488. HMR_1695
   3alpha,7alpha-dihydroxy-5beta-cholestanate [cytosol] <-> 3alpha,7alpha-dihydroxy-5beta-cholestanate [endoplasmic reticulum]
   Evidence: PMID 12543708

1489. HMR_1696
   3alpha,7alpha-dihydroxy-5beta-cholestanate [cytosol] + ATP [cytosol] + H2O [cytosol] -> 3alpha,7alpha-dihydroxy-5beta-cholestanate [peroxisome] + ADP [cytosol] + H+ [cytosol] + Pi [cytosol]
   Genes: Abcd3
   Evidence: PMID 17173541

1490. HMR 1701 (HMR_1701)
   25(R)DHCA-CoA [cytosol] <-> 25(R)DHCA-CoA [peroxisome]
   Evidence: PMID 12543708

1491. HMR_1702
   25(R)DHCA-CoA [endoplasmic reticulum] + 2 ATP [endoplasmic reticulum] + 2 H2O [endoplasmic reticulum] -> 25(R)DHCA-CoA [peroxisome] + 2 ADP [endoplasmic reticulum] + 2 H+ [endoplasmic reticulum] + 2 Pi [endoplasmic reticulum]
   Evidence: PMID 12543708, 17034878

1492. HMR_1717
   chenodeoxycholoyl-CoA [cytosol] <-> chenodeoxycholoyl-CoA [peroxisome]
   Evidence: PMID 10884298, 6469982

1493. HMR_1725
   chenodeoxycholoyl-CoA [cytosol] <-> chenodeoxycholoyl-CoA [endoplasmic reticulum]
   Evidence: PMID 10884298, 6469982

1494. HMR 1744 (HMR_1744)
   5beta-cholestan-3alpha,7alpha,12alpha,24(S)-tetrol [cytosol] -> 5beta-cholestan-3alpha,7alpha,12alpha,24(S)-tetrol [mitochondria]
   Evidence: PMID 12543708

1495. HMR 1745 (HMR_1745)
   5beta-cholestan-3alpha,7alpha,24(S)-triol [cytosol] -> 5beta-cholestan-3alpha,7alpha,24(S)-triol [mitochondria]
   Evidence: PMID 12543708

1496. HMR 1752 (HMR_1752)
   tetraHCA [mitochondria] -> tetraHCA [cytosol]
   Evidence: PMID 12543708

1497. HMR 1753 (HMR_1753)
   3,7,24THCA [mitochondria] -> 3,7,24THCA [cytosol]
   Evidence: PMID 12543708

1498. HMR 1758 (HMR_1758)
   25(R)TetraHCA-CoA [cytosol] -> 25(R)TetraHCA-CoA [peroxisome]
   Evidence: PMID 12543708

1499. HMR 1759 (HMR_1759)
   3,7,24THCA-CoA [cytosol] -> 3,7,24THCA-CoA [peroxisome]
   Evidence: PMID 12543708

1500. HMR 1764 (HMR_1764)
   27-hydroxycholesterol [cytosol] <-> 27-hydroxycholesterol [mitochondria]

1501. HMR_1772
   5beta-cholestane-3alpha,7alpha,12alpha,26-tetrol [cytosol] <-> 5beta-cholestane-3alpha,7alpha,12alpha,26-tetrol [mitochondria]
   Evidence: PMID 12543708

1502. HMR_1774
   5beta-cholestane-3alpha,7alpha,26-triol [cytosol] -> 5beta-cholestane-3alpha,7alpha,26-triol [mitochondria]
   Evidence: PMID 12543708

1503. HMR_1854
   chenodiol [cytosol] <-> chenodiol [endoplasmic reticulum]
   Evidence: PMID 15975683

1504. HMR_1857
   2 ATP [peroxisome] + 2 H2O [peroxisome] + taurocholate [peroxisome] -> 2 ADP [peroxisome] + 2 H+ [peroxisome] + 2 Pi [peroxisome] + taurocholate [extracellular]
   Evidence: PMID 12663868, 14716480, 15209530, 15297262, 1599411, 17416343, 9068608

1505. HMR_1855
   Na+ [extracellular] + taurocholate [extracellular] -> Na+ [cytosol] + taurocholate [cytosol]
   Genes: Slc10a1
   Evidence: PMID 6469982

1506. Bile Acid Intracellular Transport (TCHOLAte), EC 6.2.1.5
   taurocholate [extracellular] <-> taurocholate [cytosol]

1507. Bile Acid Intracellular Transport (TCHOLAtx), EC 3.2.1.26
   taurocholate [peroxisome] <-> taurocholate [cytosol]

1508. Bile Acid Transport by ABCa8 (TCHOLABCtc)
   ATP [cytosol] + H2O [cytosol] + taurocholate [extracellular] -> ADP [cytosol] + H+ [cytosol] + Pi [cytosol] + taurocholate [cytosol]
   Genes: Abca8b

1509. HMR_1861
   2 ATP [peroxisome] + 2 H2O [peroxisome] + taurochenodeoxycholate [peroxisome] -> 2 ADP [peroxisome] + 2 H+ [peroxisome] + 2 Pi [peroxisome] + taurochenodeoxycholate [extracellular]
   Evidence: PMID 15297262, 17416343

1510. Bile Acid Intracellular Transport (TDCHOLAte), EC 4.2.1.17
   taurochenodeoxycholate [extracellular] <-> taurochenodeoxycholate [cytosol]

1511. Bile Acid Intracellular Transport (TDCHOLAtx)
   taurochenodeoxycholate [peroxisome] <-> taurochenodeoxycholate [cytosol]

1512. HMR_4271, EC 1.6.1.1, 1.6.1.2
   NADH [mitochondria] + NADP+ [mitochondria] + H+ [inner mitochondria] -> H+ [mitochondria] + NAD+ [mitochondria] + NADPH [mitochondria]
   Genes: Nnt or ENSMUSG00000116207
   Evidence: PMID 10216162, 12223207

1513. HMR_9585
   H+ [cytosol] + quinidine [extracellular] -> H+ [extracellular] + quinidine [cytosol]
   Genes: Slc67a1

1514. HMR_9586
   Mg2+ [extracellular] -> Mg2+ [cytosol]
   Genes: Slc41a1 or Slc41a2

1515. HMR_9587
   Cu2+ [extracellular] -> Cu2+ [cytosol]
   Genes: Slc31a1

1516. HMR_0004
   1-acylglycerol-chylomicron pool [extracellular] -> 1-acylglycerol-chylomicron pool [cytosol]

1517. HMR 0015 (HMR_0015)
   NEFA blood pool in -> 0.0048 (10Z)-heptadecenoic acid + 0.0016 (11Z,14Z)-eicosadienoic acid + 0.0016 (11Z,14Z,17Z)-eicosatrienoic acid + 0.0001 (13Z)-eicosenoic acid + 0.0001 (13Z)-octadecenoic acid + 0.0001 (13Z,16Z)-docosadienoic acid + 0.0001 (4Z,7Z,10Z,13Z,16Z)-DPA + 0.0001 (6Z,9Z)-octadecadienoic acid + 0.0001 (6Z,9Z,12Z,15Z,18Z)-TPA + 0.0001 (6Z,9Z,12Z,15Z,18Z,21Z)-THA + 0.0001 (7Z)-octadecenoic acid + 0.0001 (7Z)-tetradecenoic acid + 0.0001 (9E)-tetradecenoic acid + 0.0001 (9Z,12Z,15Z,18Z)-TTA + 0.0001 (9Z,12Z,15Z,18Z,21Z)-TPA + 0.0001 10,13,16,19-docosatetraenoic acid + 0.0001 10,13,16-docosatriynoic acid + 0.0001 12,15,18,21-tetracosatetraenoic acid + 0.0001 13,16,19-docosatrienoic acid + 0.0001 7-palmitoleic acid + 0.0001 8,11-eicosadienoic acid + 0.0001 9-eicosenoic acid + 0.0001 9-heptadecylenic acid + 0.0017 adrenic acid + 0.0137 arachidonate + 0.0007 behenic acid + 0.0005 cerotic acid + 0.0001 cis-cetoleic acid + 0.0002 cis-erucic acid + 0.0001 cis-gondoic acid + 0.0001 cis-vaccenic acid + 0.0046 DHA + 0.0025 dihomo-gamma-linolenate + 0.0019 DPA + 0.0011 eicosanoate + 0.0001 elaidate + 0.002 EPA + 0.0048 gamma-linolenate + 0.0001 henicosanoic acid + 0.0034 lauric acid + 0.0012 lignocerate + 0.071 linoleate + 0.0005 linolenate + 0.0056 margaric acid + 0.0005 mead acid + 0.0283 myristic acid + 0.0003 nervonic acid + 0.0001 nonadecylic acid + 0.3746 oleate + 0.0001 omega-3-arachidonic acid + 0.2949 palmitate + 0.0686 palmitolate + 0.003 pentadecylic acid + 0.0001 physeteric acid + 0.1031 stearate + 0.0001 stearidonic acid + 0.0002 tricosanoic acid + 0.0001 tridecylic acid + 0.0001 ximenic acid  (extracellular)

1518. HMR 0240 (HMR_0240)
   (10Z)-heptadecenoic acid [extracellular] -> (10Z)-heptadecenoic acid [cytosol]
   Genes: Cd36 or Fabp7 or Fabp6 or Fabp2 or Slc27a6 or Fabp9 or Fabp12 or Fabp5 or Slc27a3 or Fabp3 or Slc27a1 or Fabp1 or Slc27a4 or Fabp4 or ENSMUSG00000103124

1519. HMR 0243 (HMR_0243)
   (10Z)-heptadecenoic acid [cytosol] + ATP [cytosol] + H2O [cytosol] -> (10Z)-heptadecenoic acid [extracellular] + ADP [cytosol] + H+ [cytosol] + Pi [cytosol]
   Genes: Abca1

1520. HMR 0428 (HMR_0428)
   (11Z,14Z)-eicosadienoic acid [extracellular] -> (11Z,14Z)-eicosadienoic acid [cytosol]
   Genes: Cd36 or Fabp7 or Fabp6 or Fabp2 or Slc27a6 or Fabp9 or Fabp12 or Fabp5 or Slc27a3 or Fabp3 or Slc27a1 or Fabp1 or Slc27a4 or Fabp4 or ENSMUSG00000103124

1521. HMR 0431 (HMR_0431)
   (11Z,14Z)-eicosadienoic acid [cytosol] + ATP [cytosol] + H2O [cytosol] -> (11Z,14Z)-eicosadienoic acid [extracellular] + ADP [cytosol] + H+ [cytosol] + Pi [cytosol]
   Genes: Abca1

1522. HMR 0380 (HMR_0380)
   (11Z,14Z,17Z)-eicosatrienoic acid [extracellular] -> (11Z,14Z,17Z)-eicosatrienoic acid [cytosol]
   Genes: Cd36 or Fabp7 or Fabp6 or Fabp2 or Slc27a6 or Fabp9 or Fabp12 or Fabp5 or Slc27a3 or Fabp3 or Slc27a1 or Fabp1 or Slc27a4 or Fabp4 or ENSMUSG00000103124

1523. HMR 0383 (HMR_0383)
   (11Z,14Z,17Z)-eicosatrienoic acid [cytosol] + ATP [cytosol] + H2O [cytosol] -> (11Z,14Z,17Z)-eicosatrienoic acid [extracellular] + ADP [cytosol] + H+ [cytosol] + Pi [cytosol]
   Genes: Abca1

1524. HMR 0288 (HMR_0288)
   (13Z)-eicosenoic acid [extracellular] -> (13Z)-eicosenoic acid [cytosol]
   Genes: Cd36 or Fabp7 or Fabp6 or Fabp2 or Slc27a6 or Fabp9 or Fabp12 or Fabp5 or Slc27a3 or Fabp3 or Slc27a1 or Fabp1 or Slc27a4 or Fabp4 or ENSMUSG00000103124

1525. HMR 0291 (HMR_0291)
   (13Z)-eicosenoic acid [cytosol] + ATP [cytosol] + H2O [cytosol] -> (13Z)-eicosenoic acid [extracellular] + ADP [cytosol] + H+ [cytosol] + Pi [cytosol]
   Genes: Abca1

1526. HMR 0254 (HMR_0254)
   (13Z)-octadecenoic acid [extracellular] -> (13Z)-octadecenoic acid [cytosol]
   Genes: Cd36 or Fabp7 or Fabp6 or Fabp2 or Slc27a6 or Fabp9 or Fabp12 or Fabp5 or Slc27a3 or Fabp3 or Slc27a1 or Fabp1 or Slc27a4 or Fabp4 or ENSMUSG00000103124

1527. HMR 0257 (HMR_0257)
   (13Z)-octadecenoic acid [cytosol] + ATP [cytosol] + H2O [cytosol] -> (13Z)-octadecenoic acid [extracellular] + ADP [cytosol] + H+ [cytosol] + Pi [cytosol]
   Genes: Abca1

1528. HMR 0432 (HMR_0432)
   (13Z,16Z)-docosadienoic acid [extracellular] -> (13Z,16Z)-docosadienoic acid [cytosol]
   Genes: Cd36 or Fabp7 or Fabp6 or Fabp2 or Slc27a6 or Fabp9 or Fabp12 or Fabp5 or Slc27a3 or Fabp3 or Slc27a1 or Fabp1 or Slc27a4 or Fabp4 or ENSMUSG00000103124

1529. HMR 0435 (HMR_0435)
   (13Z,16Z)-docosadienoic acid [cytosol] + ATP [cytosol] + H2O [cytosol] -> (13Z,16Z)-docosadienoic acid [extracellular] + ADP [cytosol] + H+ [cytosol] + Pi [cytosol]
   Genes: Abca1

1530. HMR_0424
   (4Z,7Z,10Z,13Z,16Z)-DPA [extracellular] -> (4Z,7Z,10Z,13Z,16Z)-DPA [cytosol]
   Genes: Cd36 or Fabp7 or Fabp6 or Fabp2 or Slc27a6 or Fabp9 or Fabp12 or Fabp5 or Slc27a3 or Fabp3 or Slc27a1 or Fabp1 or Slc27a4 or Fabp4 or ENSMUSG00000103124

1531. HMR 0427 (HMR_0427)
   (4Z,7Z,10Z,13Z,16Z)-DPA [cytosol] + ATP [cytosol] + H2O [cytosol] -> (4Z,7Z,10Z,13Z,16Z)-DPA [extracellular] + ADP [cytosol] + H+ [cytosol] + Pi [cytosol]
   Genes: Abca1

1532. HMR_0274
   (6Z,9Z)-octadecadienoic acid [extracellular] -> (6Z,9Z)-octadecadienoic acid [cytosol]
   Genes: Cd36 or Fabp7 or Fabp6 or Fabp2 or Slc27a6 or Fabp9 or Fabp12 or Fabp5 or Slc27a3 or Fabp3 or Slc27a1 or Fabp1 or Slc27a4 or Fabp4 or ENSMUSG00000103124

1533. HMR 0277 (HMR_0277)
   (6Z,9Z)-octadecadienoic acid [cytosol] + ATP [cytosol] + H2O [cytosol] -> (6Z,9Z)-octadecadienoic acid [extracellular] + ADP [cytosol] + H+ [cytosol] + Pi [cytosol]
   Genes: Abca1

1534. HMR_0420
   (6Z,9Z,12Z,15Z,18Z)-TPA [extracellular] -> (6Z,9Z,12Z,15Z,18Z)-TPA [cytosol]
   Genes: Cd36 or Fabp7 or Fabp6 or Fabp2 or Slc27a6 or Fabp9 or Fabp12 or Fabp5 or Slc27a3 or Fabp3 or Slc27a1 or Fabp1 or Slc27a4 or Fabp4 or ENSMUSG00000103124

1535. HMR 0423 (HMR_0423)
   (6Z,9Z,12Z,15Z,18Z)-TPA [cytosol] + ATP [cytosol] + H2O [cytosol] -> (6Z,9Z,12Z,15Z,18Z)-TPA [extracellular] + ADP [cytosol] + H+ [cytosol] + Pi [cytosol]
   Genes: Abca1

1536. HMR_0372
   (6Z,9Z,12Z,15Z,18Z,21Z)-THA [extracellular] -> (6Z,9Z,12Z,15Z,18Z,21Z)-THA [cytosol]
   Genes: Cd36 or Fabp7 or Fabp6 or Fabp2 or Slc27a6 or Fabp9 or Fabp12 or Fabp5 or Slc27a3 or Fabp3 or Slc27a1 or Fabp1 or Slc27a4 or Fabp4 or ENSMUSG00000103124

1537. HMR 0375 (HMR_0375)
   (6Z,9Z,12Z,15Z,18Z,21Z)-THA [cytosol] + ATP [cytosol] + H2O [cytosol] -> (6Z,9Z,12Z,15Z,18Z,21Z)-THA [extracellular] + ADP [cytosol] + H+ [cytosol] + Pi [cytosol]
   Genes: Abca1

1538. HMR 0270 (HMR_0270)
   (7Z)-octadecenoic acid [extracellular] -> (7Z)-octadecenoic acid [cytosol]
   Genes: Cd36 or Fabp7 or Fabp6 or Fabp2 or Slc27a6 or Fabp9 or Fabp12 or Fabp5 or Slc27a3 or Fabp3 or Slc27a1 or Fabp1 or Slc27a4 or Fabp4 or ENSMUSG00000103124

1539. HMR 0273 (HMR_0273)
   (7Z)-octadecenoic acid [cytosol] + ATP [cytosol] + H2O [cytosol] -> (7Z)-octadecenoic acid [extracellular] + ADP [cytosol] + H+ [cytosol] + Pi [cytosol]
   Genes: Abca1

1540. HMR 0203 (HMR_0203)
   (7Z)-tetradecenoic acid [extracellular] -> (7Z)-tetradecenoic acid [cytosol]
   Genes: Cd36 or Fabp7 or Fabp6 or Fabp2 or Slc27a6 or Fabp9 or Fabp12 or Fabp5 or Slc27a3 or Fabp3 or Slc27a1 or Fabp1 or Slc27a4 or Fabp4 or ENSMUSG00000103124

1541. HMR 0207 (HMR_0207)
   (7Z)-tetradecenoic acid [cytosol] + ATP [cytosol] + H2O [cytosol] -> (7Z)-tetradecenoic acid [extracellular] + ADP [cytosol] + H+ [cytosol] + Pi [cytosol]
   Genes: Abca1

1542. HMR_0199
   (9E)-tetradecenoic acid [extracellular] -> (9E)-tetradecenoic acid [cytosol]
   Genes: Cd36 or Fabp7 or Fabp6 or Fabp2 or Slc27a6 or Fabp9 or Fabp12 or Fabp5 or Slc27a3 or Fabp3 or Slc27a1 or Fabp1 or Slc27a4 or Fabp4 or ENSMUSG00000103124

1543. HMR_0202
   (9E)-tetradecenoic acid [cytosol] + ATP [cytosol] + H2O [cytosol] -> (9E)-tetradecenoic acid [extracellular] + ADP [cytosol] + H+ [cytosol] + Pi [cytosol]
   Genes: Abca1

1544. HMR_0416
   (9Z,12Z,15Z,18Z)-TTA [extracellular] -> (9Z,12Z,15Z,18Z)-TTA [cytosol]
   Genes: Cd36 or Fabp7 or Fabp6 or Fabp2 or Slc27a6 or Fabp9 or Fabp12 or Fabp5 or Slc27a3 or Fabp3 or Slc27a1 or Fabp1 or Slc27a4 or Fabp4 or ENSMUSG00000103124

1545. HMR 0419 (HMR_0419)
   (9Z,12Z,15Z,18Z)-TTA [cytosol] + ATP [cytosol] + H2O [cytosol] -> (9Z,12Z,15Z,18Z)-TTA [extracellular] + ADP [cytosol] + H+ [cytosol] + Pi [cytosol]
   Genes: Abca1

1546. HMR_0368
   (9Z,12Z,15Z,18Z,21Z)-TPA [extracellular] -> (9Z,12Z,15Z,18Z,21Z)-TPA [cytosol]
   Genes: Cd36 or Fabp7 or Fabp6 or Fabp2 or Slc27a6 or Fabp9 or Fabp12 or Fabp5 or Slc27a3 or Fabp3 or Slc27a1 or Fabp1 or Slc27a4 or Fabp4 or ENSMUSG00000103124

1547. HMR 0371 (HMR_0371)
   (9Z,12Z,15Z,18Z,21Z)-TPA [cytosol] + ATP [cytosol] + H2O [cytosol] -> (9Z,12Z,15Z,18Z,21Z)-TPA [extracellular] + ADP [cytosol] + H+ [cytosol] + Pi [cytosol]
   Genes: Abca1

1548. HMR 0388 (HMR_0388)
   10,13,16,19-docosatetraenoic acid [extracellular] -> 10,13,16,19-docosatetraenoic acid [cytosol]
   Genes: Cd36 or Fabp7 or Fabp6 or Fabp2 or Slc27a6 or Fabp9 or Fabp12 or Fabp5 or Slc27a3 or Fabp3 or Slc27a1 or Fabp1 or Slc27a4 or Fabp4 or ENSMUSG00000103124

1549. HMR 0391 (HMR_0391)
   10,13,16,19-docosatetraenoic acid [cytosol] + ATP [cytosol] + H2O [cytosol] -> 10,13,16,19-docosatetraenoic acid [extracellular] + ADP [cytosol] + H+ [cytosol] + Pi [cytosol]
   Genes: Abca1

1550. HMR 0436 (HMR_0436)
   10,13,16-docosatriynoic acid [extracellular] -> 10,13,16-docosatriynoic acid [cytosol]
   Genes: Cd36 or Fabp7 or Fabp6 or Fabp2 or Slc27a6 or Fabp9 or Fabp12 or Fabp5 or Slc27a3 or Fabp3 or Slc27a1 or Fabp1 or Slc27a4 or Fabp4 or ENSMUSG00000103124

1551. HMR 0439 (HMR_0439)
   10,13,16-docosatriynoic acid [cytosol] + ATP [cytosol] + H2O [cytosol] -> 10,13,16-docosatriynoic acid [extracellular] + ADP [cytosol] + H+ [cytosol] + Pi [cytosol]
   Genes: Abca1

1552. HMR 0392 (HMR_0392)
   12,15,18,21-tetracosatetraenoic acid [extracellular] -> 12,15,18,21-tetracosatetraenoic acid [cytosol]
   Genes: Cd36 or Fabp7 or Fabp6 or Fabp2 or Slc27a6 or Fabp9 or Fabp12 or Fabp5 or Slc27a3 or Fabp3 or Slc27a1 or Fabp1 or Slc27a4 or Fabp4 or ENSMUSG00000103124

1553. HMR 0395 (HMR_0395)
   12,15,18,21-tetracosatetraenoic acid [cytosol] + ATP [cytosol] + H2O [cytosol] -> 12,15,18,21-tetracosatetraenoic acid [extracellular] + ADP [cytosol] + H+ [cytosol] + Pi [cytosol]
   Genes: Abca1

1554. HMR 0384 (HMR_0384)
   13,16,19-docosatrienoic acid [extracellular] -> 13,16,19-docosatrienoic acid [cytosol]
   Genes: Cd36 or Fabp7 or Fabp6 or Fabp2 or Slc27a6 or Fabp9 or Fabp12 or Fabp5 or Slc27a3 or Fabp3 or Slc27a1 or Fabp1 or Slc27a4 or Fabp4 or ENSMUSG00000103124

1555. HMR 0387 (HMR_0387)
   13,16,19-docosatrienoic acid [cytosol] + ATP [cytosol] + H2O [cytosol] -> 13,16,19-docosatrienoic acid [extracellular] + ADP [cytosol] + H+ [cytosol] + Pi [cytosol]
   Genes: Abca1

1556. HMR 0232 (HMR_0232)
   7-palmitoleic acid [extracellular] -> 7-palmitoleic acid [cytosol]
   Genes: Cd36 or Fabp7 or Fabp6 or Fabp2 or Slc27a6 or Fabp9 or Fabp12 or Fabp5 or Slc27a3 or Fabp3 or Slc27a1 or Fabp1 or Slc27a4 or Fabp4 or ENSMUSG00000103124

1557. HMR 0235 (HMR_0235)
   7-palmitoleic acid [cytosol] + ATP [cytosol] + H2O [cytosol] -> 7-palmitoleic acid [extracellular] + ADP [cytosol] + H+ [cytosol] + Pi [cytosol]
   Genes: Abca1

1558. HMR 0300 (HMR_0300)
   8,11-eicosadienoic acid [extracellular] -> 8,11-eicosadienoic acid [cytosol]
   Genes: Cd36 or Fabp7 or Fabp6 or Fabp2 or Slc27a6 or Fabp9 or Fabp12 or Fabp5 or Slc27a3 or Fabp3 or Slc27a1 or Fabp1 or Slc27a4 or Fabp4 or ENSMUSG00000103124

1559. HMR 0303 (HMR_0303)
   8,11-eicosadienoic acid [cytosol] + ATP [cytosol] + H2O [cytosol] -> 8,11-eicosadienoic acid [extracellular] + ADP [cytosol] + H+ [cytosol] + Pi [cytosol]
   Genes: Abca1

1560. HMR 0296 (HMR_0296)
   9-eicosenoic acid [extracellular] -> 9-eicosenoic acid [cytosol]
   Genes: Cd36 or Fabp7 or Fabp6 or Fabp2 or Slc27a6 or Fabp9 or Fabp12 or Fabp5 or Slc27a3 or Fabp3 or Slc27a1 or Fabp1 or Slc27a4 or Fabp4 or ENSMUSG00000103124

1561. HMR 0299 (HMR_0299)
   9-eicosenoic acid [cytosol] + ATP [cytosol] + H2O [cytosol] -> 9-eicosenoic acid [extracellular] + ADP [cytosol] + H+ [cytosol] + Pi [cytosol]
   Genes: Abca1

1562. HMR 0244 (HMR_0244)
   9-heptadecylenic acid [extracellular] -> 9-heptadecylenic acid [cytosol]
   Genes: Cd36 or Fabp7 or Fabp6 or Fabp2 or Slc27a6 or Fabp9 or Fabp12 or Fabp5 or Slc27a3 or Fabp3 or Slc27a1 or Fabp1 or Slc27a4 or Fabp4 or ENSMUSG00000103124

1563. HMR 0247 (HMR_0247)
   9-heptadecylenic acid [cytosol] + ATP [cytosol] + H2O [cytosol] -> 9-heptadecylenic acid [extracellular] + ADP [cytosol] + H+ [cytosol] + Pi [cytosol]
   Genes: Abca1

1564. HMR_0412
   adrenic acid [extracellular] -> adrenic acid [cytosol]
   Genes: Cd36 or Fabp7 or Fabp6 or Fabp2 or Slc27a6 or Fabp9 or Fabp12 or Fabp5 or Slc27a3 or Fabp3 or Slc27a1 or Fabp1 or Slc27a4 or Fabp4 or ENSMUSG00000103124

1565. HMR 0415 (HMR_0415)
   adrenic acid [cytosol] + ATP [cytosol] + H2O [cytosol] -> ADP [cytosol] + adrenic acid [extracellular] + H+ [cytosol] + Pi [cytosol]
   Genes: Abca1

1566. HMR_8944, EC 6.2.1.-
   adrenic acid [extracellular] + Na+ [extracellular] -> adrenic acid [cytosol] + Na+ [cytosol]
   Genes: Slc27a6 or Slc27a3 or Slc27a1 or Slc27a4

1567. HMR_0312
   behenic acid [extracellular] -> behenic acid [cytosol]
   Genes: Cd36 or Fabp7 or Fabp6 or Fabp2 or Slc27a6 or Fabp9 or Fabp12 or Fabp5 or Slc27a3 or Fabp3 or Slc27a1 or Fabp1 or Slc27a4 or Fabp4 or ENSMUSG00000103124